A KEGG organism pathway
Organism: Nocardioides seonyuensis (Prokaryotes > Bacteria > Actinomycetota > Nocardioides)
The steps and any description are KEGG's general ones. This genome's genes are matched to them by orthology.
Only part of this genome's gene assignments is listed here.

## Interactions and regulation (reference wiring, genes placed by orthology)
- Key: -> activation, -| inhibition, => induced expression, =| repressed expression, --- binding, -+- dissociation, ..> indirect effect, -/- lost interaction, ... state change.
- beta-Lactam antibiotics -| mrdA; EXE58_00120 [ftsI]

## Genes
- EXE58_03770: beta-N-acetylhexosaminidase [K01207; EC 3.2.1.52]
- EXE58_16485: glycosyl hyrolase family 3 [K01207; EC 3.2.1.52]
- EXE58_00120: penicillin-binding protein 2 [K03587; EC 3.4.16.4]
- mrdA (EXE58_01680): penicillin-binding protein 2 [K05515; EC 3.4.16.4]

The pathway described above: beta-Lactam resistance - Nocardioides seonyuensis
KEGG pathway nsn01501
Class: Human Diseases > Drug resistance: antimicrobial
